L-phenylalanine degradation in Sphingorhabdus lacus

Class: Amino-acid degradation. Proteins placed by automatic annotation (unreviewed entries).

Sub-pathway: acetoacetate and fumarate from L-phenylalanine
Step 1 of 6: phenylalanine 4-monooxygenase (EC 1.14.16.1). Genes: EUU25_04785 (A0A6I6L6G4)
  (6R)-L-erythro-5,6,7,8-tetrahydrobiopterin + L-phenylalanine + O2 = (4aS,6R)-4a-hydroxy-L-erythro-5,6,7,8-tetrahydrobiopterin + L-tyrosine [RHEA:20273]

Not placed at a step:
Other members. Genes: fahA (EUU25_08980, A0A6I6L3X6)
